RNA degradation - Aerococcus sanguinicola
KEGG pathway asan03018
Organism: Aerococcus sanguinicola (Prokaryotes > Bacteria > Bacilli > Aerococcus)
Projected from a reference pathway through KEGG orthologs, so not all of it need apply to this organism.
Class: Genetic Information Processing > Folding, sorting and degradation

Genes
  eno (AWM72_08990): enolase [K01689; EC 4.2.1.11]
  AWM72_01905: polyribonucleotide nucleotidyltransferase [K00962; EC 2.7.7.8]
  AWM72_08950: ribonuclease R [K12573; EC 3.1.13.1]
  AWM72_05350: DEAD/DEAH box helicase [K05592; EC 5.6.2.7]
  AWM72_01150: hypothetical protein [K03654; EC 5.6.2.4]
  AWM72_06515: ATP-dependent DNA helicase RecQ [K03654; EC 5.6.2.4]
  AWM72_01300: ribonuclease Y [K18682; EC 3.1.-.-]
  AWM72_00705: ribonuclease J [K12574; EC 3.1.-.-]
  AWM72_01885: Zn-dependent hydrolase [K12574; EC 3.1.-.-]
  AWM72_01230: ATP-dependent 6-phosphofructokinase [K00850; EC 2.7.1.11]
  dnaK (AWM72_08200): molecular chaperone DnaK [K04043]
  groEL (AWM72_05470): molecular chaperone GroEL [K04077; EC 5.6.1.7]
  AWM72_00670: RNA degradosome polyphosphate kinase [K00937; EC 2.7.4.1]
